A KEGG organism pathway
Organism: Pseudomonas eucalypticola (Prokaryotes > Bacteria > other Gammaproteobacteria > Pseudomonas)
Projected from a reference pathway through KEGG orthologs, so not all of it need apply to this organism.

## Genes
  nth (HWQ56_22450): endonuclease III [K10773; EC 3.2.2.-, 4.2.99.18]
  ung (HWQ56_23400): uracil-DNA glycosylase [K03648; EC 3.2.2.27]
  mutY (HWQ56_01910): A/G-specific adenine glycosylase [K03575; EC 3.2.2.31]
  HWQ56_25440: DNA-3-methyladenine glycosylase [K03652; EC 3.2.2.21]
  mutM (HWQ56_27245): bifunctional DNA-formamidopyrimidine glycosylase/DNA-(apurinic or apyrimidinic site) lyase [K10563; EC 3.2.2.23, 4.2.99.18]
  HWQ56_14820: DNA-3-methyladenine glycosylase 2 family protein [K01247; EC 3.2.2.21]
  HWQ56_00075: DNA-3-methyladenine glycosylase I [K01246; EC 3.2.2.20]
  xthA (HWQ56_11035): exodeoxyribonuclease III [K01142; EC 3.1.11.2]
  xth (HWQ56_16740): exodeoxyribonuclease III [K01142; EC 3.1.11.2]
  HWQ56_28005: exodeoxyribonuclease III [K01142; EC 3.1.11.2]
  polA (HWQ56_00415): DNA polymerase I [K02335; EC 2.7.7.7]
  recJ (HWQ56_06030): single-stranded-DNA-specific exonuclease RecJ [K07462; EC 3.1.-.-]
  ligA (HWQ56_07920): NAD-dependent DNA ligase LigA [K01972; EC 6.5.1.2]
  ligB (HWQ56_26885): NAD-dependent DNA ligase LigB [K01972; EC 6.5.1.2]

This pathway is Base excision repair - Pseudomonas eucalypticola.
KEGG pathway pez03410
Class: Genetic Information Processing > Replication and repair

Base excision repair (BER) is the predominant DNA damage repair pathway for the processing of small base lesions, derived from oxidation and alkylation damages. BER is normally defined as DNA repair initiated by lesion-specific DNA glycosylases and completed by either of the two sub-pathways: short-patch BER where only one nucleotide is replaced and long-patch BER where 2-13 nucleotides are replaced. Each sub-pathway of BER relies on the formation of protein complexes that assemble at the site of the DNA lesion and facilitate repair in a coordinated fashion. This process of complex formation appears to provide an increase in specificity and efficiency to the BER pathway, thereby facilitating the maintenance of genome integrity by preventing the accumulation of highly toxic repair intermediates.
